Organism: Oryza sativa ssp. indica
Source: MapMan bin assignment (PLAZA 5.0)

Genes assigned to this bin (1):
- OsR498G0102640000.01

MapMan bin: Multi-process regulation > phosphatidylinositol and inositol phosphate system > biosynthesis > lyso-phosphatidylinositol acyltransferase (LPIAT)
Identifier: 27.5.1.2
Parent bin: Multi-process regulation > phosphatidylinositol and inositol phosphate system > biosynthesis
